A KEGG organism pathway
Organism: Saccharomonospora xinjiangensis (Prokaryotes > Bacteria > Actinomycetota > Saccharomonospora)
Projected from a reference pathway through KEGG orthologs, so not all of it need apply to this organism.

Genes:
  EYD13_03125: 16S ribosomal RNA [K01977]
  EYD13_04075: 16S ribosomal RNA [K01977]
  EYD13_14210: 16S ribosomal RNA [K01977]
  EYD13_03130: 23S ribosomal RNA [K01980]
  EYD13_04080: 23S ribosomal RNA [K01980]
  EYD13_14205: 23S ribosomal RNA [K01980]
  EYD13_03135: 5S ribosomal RNA [K01985]
  EYD13_04085: 5S ribosomal RNA [K01985]
  EYD13_14200: 5S ribosomal RNA [K01985]
  EYD13_14420: hypothetical protein [K02945]
  rpsB (EYD13_05385): 30S ribosomal protein S2 [K02967]
  rpsC (EYD13_02305): 30S ribosomal protein S3 [K02982]
  rpsD (EYD13_02410): 30S ribosomal protein S4 [K02986]
  rpsE (EYD13_02360): 30S ribosomal protein S5 [K02988]
  rpsF (EYD13_21805): 30S ribosomal protein S6 [K02990]
  rpsG (EYD13_02255): 30S ribosomal protein S7 [K02992]
  rpsH (EYD13_02345): 30S ribosomal protein S8 [K02994]
  rpsI (EYD13_02495): 30S ribosomal protein S9 [K02996]
  rpsJ (EYD13_02270): 30S ribosomal protein S10 [K02946]
  rpsK (EYD13_02405): 30S ribosomal protein S11 [K02948]
  rpsL (EYD13_02250): 30S ribosomal protein S12 [K02950]
  rpsM (EYD13_02400): 30S ribosomal protein S13 [K02952]
  rpsZ (EYD13_02340): 30S ribosomal protein S14 type Z [K02954]
  rpsN (EYD13_05980): 30S ribosomal protein S14 [K02954]
  rpsO (EYD13_08355): 30S ribosomal protein S15 [K02956]
  rpsP (EYD13_05310): 30S ribosomal protein S16 [K02959]
  rpsQ (EYD13_02320): 30S ribosomal protein S17 [K02961]
  rpsR1 (EYD13_05975): 30S ribosomal protein S18 1 [K02963]
  rpsR2 (EYD13_21815): 30S ribosomal protein S18 [K02963]
  rpsS (EYD13_02295): 30S ribosomal protein S19 [K02965]
  rpsT (EYD13_06900): 30S ribosomal protein S20 [K02968]
  rplA (EYD13_02115): 50S ribosomal protein L1 [K02863]
  rplB (EYD13_02290): 50S ribosomal protein L2 [K02886]
  rplC (EYD13_02275): 50S ribosomal protein L3 [K02906]
  rplD (EYD13_02280): 50S ribosomal protein L4 [K02926]
  rplE (EYD13_02335): 50S ribosomal protein L5 [K02931]
  rplF (EYD13_02350): 50S ribosomal protein L6 [K02933]
  rplI (EYD13_21820): 50S ribosomal protein L9 [K02939]
  rplJ (EYD13_02125): 50S ribosomal protein L10 [K02864]
  rplK1 (EYD13_02110): 50S ribosomal protein L11 [K02867]
  rplK2 (EYD13_19830): 50S ribosomal protein L11 [K02867]
  rplL (EYD13_02130): 50S ribosomal protein L7/L12 [K02935]
  rplM (EYD13_02490): 50S ribosomal protein L13 [K02871]
  rplN (EYD13_02325): 50S ribosomal protein L14 [K02874]
  rplO (EYD13_02370): 50S ribosomal protein L15 [K02876]
  rplP (EYD13_02310): 50S ribosomal protein L16 [K02878]
  rplQ (EYD13_02420): 50S ribosomal protein L17 [K02879]
  rplR (EYD13_02355): 50S ribosomal protein L18 [K02881]
  rplS (EYD13_05330): 50S ribosomal protein L19 [K02884]
  rplT (EYD13_14290): 50S ribosomal protein L20 [K02887]
  rplU (EYD13_06825): 50S ribosomal protein L21 [K02888]
  rplV (EYD13_02300): 50S ribosomal protein L22 [K02890]
  rplW (EYD13_02285): 50S ribosomal protein L23 [K02892]
  rplX (EYD13_02330): 50S ribosomal protein L24 [K02895]
  rplY (EYD13_18035): 50S ribosomal protein L25 [K02897]
  rpmA (EYD13_06830): 50S ribosomal protein L27 [K02899]
  rpmB1 (EYD13_05020): 50S ribosomal protein L28 [K02902]
  rpmB2 (EYD13_05990): 50S ribosomal protein L28 [K02902]
  rpmC (EYD13_02315): 50S ribosomal protein L29 [K02904]
  rpmD (EYD13_02365): 50S ribosomal protein L30 [K02907]
  rpmE1 (EYD13_06000): 50S ribosomal protein L31 type B [K02909]
  rpmE2 (EYD13_16525): 50S ribosomal protein L31 [K02909]
  EYD13_04710: 50S ribosomal protein L32 [K02911]
  rpmF (EYD13_05145): 50S ribosomal protein L32 [K02911]
  rpmG1 (EYD13_02055): 50S ribosomal protein L33 [K02913]
  rpmG2 (EYD13_05985): 50S ribosomal protein L33 2 [K02913]
  rpmH (EYD13_22025): 50S ribosomal protein L34 [K02914]
  rpmI (EYD13_14295): 50S ribosomal protein L35 [K02916]
  rpmJ (EYD13_02395): 50S ribosomal protein L36 [K02919]
  ykgO (EYD13_06005): 50S ribosomal protein L36 2 [K02919]

Name of this pathway: Ribosome - Saccharomonospora xinjiangensis
KEGG pathway sacc03010
Class: Genetic Information Processing > Translation
